Sulfur metabolism - Candidatus Sarcina troglodytae
KEGG pathway sarj00920
Organism: Candidatus Sarcina troglodytae (Prokaryotes > Bacteria > Clostridia > Sarcina)
Projected from a reference pathway through KEGG orthologs, so not all of it need apply to this organism.
Class: Metabolism > Energy metabolism

Sulfur is an essential element for life and the metabolism of organic sulfur compounds plays an important role in the global sulfur cycle. Sulfur occurs in various oxidation states ranging from +6 in sulfate to -2 in sulfide (H2S). Sulfate reduction can occur in both an energy consuming assimilatory pathway and an energy producing dissimilatory pathway. The assimilatory pathway, which is found in a wide range of organisms, produces reduced sulfur compounds for the biosynthesis of S-containing amino acids and does not lead to direct excretion of sulfide. In the dissimilatory pathway, which is restricted to obligatory anaerobic bacterial and archaeal lineages, sulfate (or sulfur) is the terminal electron acceptor of the respiratory chain producing large quantities of inorganic sulfide. Both pathways start from the activation of sulfate by reaction with ATP to form adenylyl sulfate (APS). In the assimilatory pathway APS is converted to 3'-phosphoadenylyl sulfate (PAPS) and then reduced to sulfite, and sulfite is further reduced to sulfide by the assimilatory sulfite reductase. In the dissimilatory pathway APS is directly reduced to sulfite, and sulfite is further reduced to sulfide by the dissimilatory sulfite reductase. The capacity for oxidation of sulfur is quite widespread among bacteria and archaea, comprising phototrophs and chemolithoautotrophs. The SOX (sulfur-oxidation) system is a well-known sulfur oxidation pathway and is found in both photosynthetic and non-photosynthetic sulfur-oxidizing bacteria. Green sulfur bacteria and purple sulfur bacteria carry out anoxygenic photosynthesis with reduced sulfur compounds such as sulfide and elemental sulfur, as well as thiosulfate (in some species with the SOX system), as the electron donor for photoautotrophic growth. In some chemolithoautotrophic sulfur oxidizers (such as Thiobacillus denitrificans), it has been suggested that dissimilatory sulfur reduction enzymes operate in the reverse direction, forming a sulfur oxidation pathway from sulfite to APS and then to sulfate.

Cysteine biosynthesis, serine => cysteine (module M00021, complete in this genome):
Step 1: L-Serine => O-Acetyl-L-serine. L-Serine + Acetyl-CoA <=> O-Acetyl-L-serine + CoA (R00586, EC 2.3.1.30). Catalysed by serine O-acetyltransferase: cysE (HH195_02710).
Step 2: O-Acetyl-L-serine + Hydrogen sulfide => L-Cysteine. O-Acetyl-L-serine + Hydrogen sulfide <=> L-Cysteine + Acetate (R00897, EC 2.5.1.47). Catalysed by cysteine synthase: cysK (HH195_02705), HH195_10765.

Further reactions:
Sulfite <=> Hydrogen sulfide. Hydrogen sulfide + 3 NADP+ + 3 H2O <=> Sulfite + 3 NADPH + 3 H+ (R00858, EC 1.8.1.2). Catalysed by anaerobic sulfite reductase subunit C: asrC (HH195_03975), asrC (HH195_04215); anaerobic sulfite reductase subunit A: HH195_03970, asrA (HH195_04205); anaerobic sulfite reductase subunit B: asrB (HH195_04210).
3'-Phosphoadenylyl sulfate => Adenylyl sulfate. 3'-Phosphoadenylyl sulfate + H2O <=> Adenylyl sulfate + Orthophosphate (R00508, EC 3.1.3.7). Catalysed by bifunctional oligoribonuclease and PAP phosphatase NrnA: HH195_06715.
Sulfite <=> Hydrogen sulfide. Sulfite + 3 NADH + 3 H+ <=> Hydrogen sulfide + 3 NAD+ + 3 H2O (R10146). Catalysed by anaerobic sulfite reductase subunit C: asrC; anaerobic sulfite reductase subunit A: HH195_03970, asrA; anaerobic sulfite reductase subunit B: asrB.
L-Homoserine => O-Succinyl-L-homoserine. Succinyl-CoA + L-Homoserine <=> CoA + O-Succinyl-L-homoserine (R01777, EC 2.3.1.46). Catalysed by homoserine O-succinyltransferase/O-acetyltransferase: HH195_10560.

Modules complete in this genome:
Cysteine biosynthesis, serine => cysteine (M00021)
